Oxidative phosphorylation - Deinococcus irradiatisoli
KEGG pathway dez00190
Organism: Deinococcus irradiatisoli (Prokaryotes > Bacteria > Deinococcota > Deinococcus)
Projected from a reference pathway through KEGG orthologs, so not all of it need apply to this organism.
Class: Metabolism > Energy metabolism

Reactions
Succinate + Quinone => Fumarate + Hydroquinone. Quinone + Succinate <=> Hydroquinone + Fumarate (R02164, EC 1.3.5.1). Catalysed by succinate dehydrogenase flavoprotein subunit: DKM44_04715; succinate dehydrogenase iron-sulfur subunit: DKM44_04710; succinate dehydrogenase cytochrome b subunit: sdhC (DKM44_04725); succinate dehydrogenase membrane anchor subunit: DKM44_04720.
Ubiquinone + NADH + H+ => Ubiquinol + NAD+. Ubiquinone + NADH + H+ + 4 H+ <=> Ubiquinol + NAD+ + 4 H+ (R11945, EC 7.1.1.2). Catalysed by NADH-quinone oxidoreductase subunit A: DKM44_07490; NADH-quinone oxidoreductase subunit B: DKM44_07495; NADH-quinone oxidoreductase subunit C: DKM44_07500; NADH-quinone oxidoreductase subunit D: DKM44_07505; NADH-quinone oxidoreductase subunit E: DKM44_07515; NADH-quinone oxidoreductase subunit F: DKM44_07520; NADH-quinone oxidoreductase subunit G: nuoG (DKM44_07525); NADH-quinone oxidoreductase subunit H: DKM44_07530; NADH-quinone oxidoreductase subunit I: DKM44_07535; NADH-quinone oxidoreductase subunit J: DKM44_07540; NADH-quinone oxidoreductase subunit K: DKM44_07545; NADH-quinone oxidoreductase subunit L: DKM44_07550; NADH-quinone oxidoreductase subunit M: DKM44_07555; NADH-quinone oxidoreductase subunit N: DKM44_07560.

Other genes on the map
DKM44_07360: NAD(P)/FAD-dependent oxidoreductase [K03885; EC 1.6.5.9]
DKM44_05635: cytochrome B6 [K00412]
DKM44_06860: protoheme IX farnesyltransferase [K02257; EC 2.5.1.141]
DKM44_05615: heme-copper oxidase subunit III [K02276; EC 7.1.1.9]
ctaD (DKM44_05610): cytochrome c oxidase subunit I [K02274; EC 7.1.1.9]
DKM44_14625: cytochrome C oxidase subunit I [K02274; EC 7.1.1.9]
DKM44_06870: cytochrome C oxidase subunit III [K15408; EC 7.1.1.9]
coxB (DKM44_05605): cytochrome c oxidase subunit II [K02275; EC 7.1.1.9]
coxB (DKM44_06865): cytochrome c oxidase subunit II [K02275; EC 7.1.1.9]
DKM44_14630: cytochrome C oxidase subunit II [K02275; EC 7.1.1.9]
DKM44_06855: heme A synthase [K02259; EC 1.17.99.9]
DKM44_03710: V-type ATP synthase subunit A [K02117; EC 7.1.2.2, 7.2.2.1]
DKM44_03715: V-type ATP synthase subunit B [K02118]
DKM44_03700: V-type ATP synthase subunit C [K02119]
DKM44_03720: V-type ATP synthase subunit D [K02120]
DKM44_03695: V-type ATP synthase subunit E [K02121]
DKM44_03705: V-type ATP synthase subunit F [K02122]
DKM44_03685: V-type ATP synthase subunit I [K02123]
DKM44_03690: V-type ATP synthase subunit K [K02124]
DKM44_12410: manganese-dependent inorganic pyrophosphatase [K15986; EC 3.6.1.1]
ppk1 (DKM44_11000): polyphosphate kinase 1 [K00937; EC 2.7.4.1]

Compounds on the reference map, across all species
H2O; ATP; NAD+; NADH; Oxygen; ADP; Orthophosphate; Diphosphate; Succinate; H+; Fumarate; Triphosphate

Modules complete in this genome
NADH:quinone oxidoreductase, prokaryotes (M00144)
Succinate dehydrogenase, prokaryotes (M00149)
Cytochrome c oxidase, prokaryotes (M00155)
